# Fatty acid biosynthesis - Lactobacillus apis
KEGG pathway lapi00061
Organism: Lactobacillus apis (Prokaryotes > Bacteria > Bacilli > Lactobacillus)
Derived from the reference map by orthology, which does not show that the pathway is active here.
Only part of this genome's gene assignments is listed here.
Class: Metabolism > Lipid metabolism

Reactions:
Acetoacetyl-[acp] <=> (3R)-3-Hydroxybutanoyl-[acyl-carrier protein]. (3R)-3-Hydroxybutanoyl-[acyl-carrier protein] + NADP+ <=> Acetoacetyl-[acp] + NADPH + H+ (R04533, EC 1.1.1.100). Catalysed by 3-oxoacyl-[acyl-carrier protein] reductase: DKL56_02545.
3-Oxohexanoyl-[acp] <=> (3R)-3-Hydroxyhexanoyl-[acyl-carrier protein]. (3R)-3-Hydroxyhexanoyl-[acyl-carrier protein] + NADP+ <=> 3-Oxohexanoyl-[acp] + NADPH + H+ (R04953, EC 1.1.1.100). Catalysed by 3-oxoacyl-[acyl-carrier protein] reductase: DKL56_02545.
3-Oxooctanoyl-[acp] <=> (3R)-3-Hydroxyoctanoyl-[acyl-carrier protein]. (3R)-3-Hydroxyoctanoyl-[acyl-carrier protein] + NADP+ <=> 3-Oxooctanoyl-[acp] + NADPH + H+ (R04536, EC 1.1.1.100). Catalysed by 3-oxoacyl-[acyl-carrier protein] reductase: DKL56_02545.
3-Oxodecanoyl-[acp] <=> (3R)-3-Hydroxydecanoyl-[acyl-carrier protein]. (3R)-3-Hydroxydecanoyl-[acyl-carrier protein] + NADP+ <=> 3-Oxodecanoyl-[acp] + NADPH (R04534, EC 1.1.1.100). Catalysed by 3-oxoacyl-[acyl-carrier protein] reductase: DKL56_02545.
3-Oxododecanoyl-[acp] <=> (3R)-3-Hydroxydodecanoyl-[acyl-carrier protein]. (3R)-3-Hydroxydodecanoyl-[acyl-carrier protein] + NADP+ <=> 3-Oxododecanoyl-[acp] + NADPH + H+ (R04964, EC 1.1.1.100). Catalysed by 3-oxoacyl-[acyl-carrier protein] reductase: DKL56_02545.
3-Oxotetradecanoyl-[acp] <=> (3R)-3-Hydroxytetradecanoyl-[acyl-carrier protein]. (3R)-3-Hydroxytetradecanoyl-[acyl-carrier protein] + NADP+ <=> 3-Oxotetradecanoyl-[acp] + NADPH + H+ (R04566, EC 1.1.1.100). Catalysed by 3-oxoacyl-[acyl-carrier protein] reductase: DKL56_02545.
3-Oxohexadecanoyl-[acp] <=> (3R)-3-Hydroxypalmitoyl-[acyl-carrier protein]. (3R)-3-Hydroxypalmitoyl-[acyl-carrier protein] + NADP+ <=> 3-Oxohexadecanoyl-[acp] + NADPH + H+ (R04543, EC 1.1.1.100). Catalysed by 3-oxoacyl-[acyl-carrier protein] reductase: DKL56_02545.
3-Oxoacyl-[acyl-carrier protein] <=> (3R)-3-Hydroxyacyl-[acyl-carrier protein]. (3R)-3-Hydroxyacyl-[acyl-carrier protein] + NADP+ <=> 3-Oxoacyl-[acyl-carrier protein] + NADPH + H+ (R02767, EC 1.1.1.100). Catalysed by 3-oxoacyl-[acyl-carrier protein] reductase: DKL56_02545.
3-Oxostearoyl-[acp] <=> (3R)-3-Hydroxyoctadecanoyl-[acyl-carrier protein]. 3-Oxostearoyl-[acp] + NADPH + H+ <=> (3R)-3-Hydroxyoctadecanoyl-[acyl-carrier protein] + NADP+ (R07763, EC 1.1.1.100). Catalysed by 3-oxoacyl-[acyl-carrier protein] reductase: DKL56_02545.
